Disease: Hennekam Lymphangiectasia-Lymphedema Syndrome 3
Species: Mus musculus
Database: Rat Genome Database disease ontology annotations
Description: HKLLS3 is a disease characterized by widespread congenital edema that is more severe in more dependent areas of the body. Associated features include facial dysmorphism and protein-losing enteropathy of variable severity. HKLLS3 is caused by homozygous or compound heterozygous mutation in the ADAMTS3 gene on chromosome 4q13. (OMIM)
Identifier: DOID:9004748
Synonyms: ADAMTS3-RELATED CONDITION; HKLLS3
Parent terms: is a Hennekam syndrome
Evidence codes: ISO sequence orthology

Genes annotated directly (1):
- Adamts3 (ADAM metallopeptidase with thrombospondin type 1 motif 3): ISO from OMIM; ISO from ClinVar PMID:25741868
